# C5-Branched dibasic acid metabolism - Leptospirillum sp. Group II
KEGG pathway leg00660
Organism: Leptospirillum sp. Group II (Prokaryotes > Bacteria > Nitrospirota > Leptospirillum)
Derived from the reference map by orthology, which does not show that the pathway is active here.
Class: Metabolism > Carbohydrate metabolism

## Isoleucine biosynthesis, pyruvate => 2-oxobutanoate (module M00535, partly present)
1. Pyruvate => (R)-2-Methylmalate. Reaction R07399. No gene is listed for this step.
2. (R)-2-Methylmalate <=> 2-Methylmaleate. (R)-2-Methylmalate <=> 2-Methylmaleate + H2O (R03896, EC 4.2.1.35). Catalysed by 3-isopropylmalate/(R)-2-methylmalate dehydratase large subunit: ABH19_03360; 3-isopropylmalate/(R)-2-methylmalate dehydratase small subunit: ABH19_03355.
3. 2-Methylmaleate <=> D-erythro-3-Methylmalate. 2-Methylmaleate + H2O <=> D-erythro-3-Methylmalate (R03898, EC 4.2.1.35). Catalysed by 3-isopropylmalate/(R)-2-methylmalate dehydratase large subunit: ABH19_03360; 3-isopropylmalate/(R)-2-methylmalate dehydratase small subunit: ABH19_03355.
4. D-erythro-3-Methylmalate <=> 2-Oxobutanoate. 2-Oxobutanoate + CO2 + NADH + H+ <=> D-erythro-3-Methylmalate + NAD+ (R00994, EC 1.1.1.85). Catalysed by 3-isopropylmalate dehydrogenase: ABH19_13635.

## Further reactions
Pyruvate => (S)-2-Acetolactate. (S)-2-Acetolactate + CO2 <=> 2 Pyruvate (R00226, EC 2.2.1.6). Catalysed by acetolactate synthase I/II/III large subunit: ABH19_13665; acetolactate synthase I/III small subunit: ABH19_13660.
Itaconate <=> Itaconyl-CoA. ATP + Itaconate + CoA <=> ADP + Orthophosphate + Itaconyl-CoA (R02404, EC 6.2.1.5). Catalysed by succinyl-CoA synthetase alpha subunit: ABH19_09470, ABH19_09505; succinyl-CoA synthetase beta subunit: sucC (ABH19_09475).
